Organism: Streptantibioticus cattleyicolor NRRL 8057 = DSM 46488. Proteins placed by automatic annotation (unreviewed entries).

Member: apolipoprotein N-acyltransferase (EC 2.3.1.269). Genes: lnt (SCATT_53930, F8JPJ5), lnt (SCATT_06830, F8JU42)
  N-terminal S-1,2-diacyl-sn-glyceryl-L-cysteinyl-[lipoprotein] + a glycerophospholipid = N-acyl-S-1,2-diacyl-sn-glyceryl-L-cysteinyl-[lipoprotein] + a 2-acyl-sn-glycero-3-phospholipid + H(+) [RHEA:48228]

Pathway: lipoprotein biosynthesis (N-acyl transfer) (protein modification) in Streptantibioticus cattleyicolor NRRL 8057 = DSM 46488.
